EMBL GEMs Flavobacterium subsaxonicum WB 4 1 42 DSM 21790: 4 hydroxyphenylacetate catabolism
Organism: Flavobacterium subsaxonicum WB 4 1 42 DSM 21790
5 reactions and 5 genes.
The model file names no subsystems; reactions are grouped by the subsystem or pathway that their identifiers have in BiGG, VMH, KEGG or MetaCyc, so a group may be only a fragment of its pathway.

1. 4 hydroxyphenylacetate 3 monooxygenase FADH2 (4HOXPACMOF), EC 1.14.14.9
   Flavin adenine dinucleotide reduced + O2 + 4-Hydroxyphenylacetate -> Flavin adenine dinucleotide oxidized + H2O + 3-4-Dihydroxyphenylacetate  (cytosol)
   Genes: WP_026990401.1

2. 3 4 dihydroxyphenylacetate 2 3 dioxygenase (DHPDO), EC 1.13.11.15
   O2 + 3-4-Dihydroxyphenylacetate -> H+ + 2-Hydroxy-5-carboxymethylmuconate-Semialdehyde  (cytosol)

3. 5 carboxymethyl 2 hydroxymuconate delta isomerase (CMHMI), EC 5.3.3.10
   5-Carboxymethyl-2-hydroxymuconate -> 5-Carboxy-2-oxohept-3-enedioate  (cytosol)
   Genes: WP_026991894.1

4. 5 carboxy 2 oxohept 3 enedioate decarboxylation (OPTCCL)
   H+ + 5-Carboxy-2-oxohept-3-enedioate -> CO2 + 2-Hydroxyhepta-2-4-dienedioate  (cytosol)
   Genes: WP_026991812.1 or WP_026993225.1

5. 4 hydroxyphenylacetate 3 monooxygenase nadh (HPA3MO), EC 1.14.14.9
   H+ + Nicotinamide adenine dinucleotide - reduced + O2 + 4-Hydroxyphenylacetate -> H2O + Nicotinamide adenine dinucleotide + 3-4-Dihydroxyphenylacetate  (cytosol)
   Genes: WP_026990401.1 or WP_026990403.1

Genes: WP_026990401.1, WP_026991894.1, WP_026990403.1, WP_026991812.1, WP_026993225.1